L-threonine degradation via oxydo-reductase pathway in Cryobacterium roopkundense

Class: Amino-acid degradation. Proteins placed by automatic annotation (unreviewed entries).

Sub-pathway: glycine from L-threonine
Step 2 of 2: glycine C-acetyltransferase (EC 2.3.1.29). Genes: kbl (GY21_03175, A0A099JRX7)
  glycine + acetyl-CoA = (2S)-2-amino-3-oxobutanoate + CoA [RHEA:20736]
